Aromatic amino acid biosynthesis in Pistricoccus aurantiacus CBA4606

Genome GCF_007954585.1 (Gammaproteobacteria); 17 of 23 orthologous groups present.

- AroG1, 3-deoxy-D-arabino-heptulosonate 7-phosphate (DAHP) synthase (COG0722; EC 2.5.1.54): FGL86_RS06745 (WP_246131753.1, 366 aa), FGL86_RS14280 (WP_147185204.1, 364 aa)
- AroB, 3-dehydroquinate synthetase (COG0337; EC 4.2.3.4): FGL86_RS01995 (WP_147183031.1, 367 aa)
- AroQ, 3-dehydroquinate dehydratase (COG0757; EC 4.2.1.10): FGL86_RS07445 (WP_147186120.1, 150 aa)
- AroE, Shikimate 5-dehydrogenase (COG0169; EC 1.1.1.25): FGL86_RS01120 (WP_147182873.1, 278 aa)
- AroK, Shikimate kinase (COG0703; EC 2.7.1.71): FGL86_RS02000 (WP_147183032.1, 181 aa)
- AroA, 5-enolpyruvylshikimate-3-phosphate synthase (COG0128; EC 2.5.1.19): FGL86_RS12010 (WP_147184770.1, 757 aa)
- AroC, Chorismate synthase (COG0082; EC 4.2.3.5): FGL86_RS16000 (WP_147185695.1, 361 aa)
- PheA, Chorismate mutase (COG1605; EC 5.4.99.5): FGL86_RS12005 (WP_147184769.1, 366 aa)
- PheA2, Prephenate dehydratase (COG0077; EC 4.2.1.51): FGL86_RS12005 (WP_147184769.1, 366 aa)
- TyrA, Prephenate dehydrogenase (COG0287; EC 1.3.1.12): FGL86_RS12010 (WP_147184770.1, 757 aa)
- TrpE, Anthranilate/para-aminobenzoate synthases component I (COG0147): FGL86_RS15825 (WP_147185666.1, 470 aa), FGL86_RS15895 (WP_147186249.1, 495 aa)
- PabA, Anthranilate/para-aminobenzoate synthase component II (glutamine amidotransferase) (COG0512): FGL86_RS15880 (WP_147185675.1, 200 aa)
- TrpD, Anthranilate phosphoribosyltransferase glycosyltransferase domain (COG0547; EC 2.4.2.18): FGL86_RS15875 (WP_147185674.1, 342 aa)
- TrpF, Phosphoribosylanthranilate isomerase (COG0135; EC 5.3.1.24): FGL86_RS15580 (WP_147185610.1, 210 aa)
- TrpC, Indole-3-glycerol phosphate synthase (COG0134; EC 4.1.1.48): FGL86_RS15870 (WP_147185673.1, 268 aa)
- TrpA, Tryptophan synthase alpha chain (COG0159; EC 4.2.1.20): FGL86_RS15570 (WP_147185608.1, 267 aa)
- TrpB, Tryptophan synthase beta chain (COG0133; EC 4.2.1.20): FGL86_RS15575 (WP_147186243.1, 399 aa)
Not found in this genome: AroGA (COG2876), AroG2 (COG3200), AroD (COG0710), AroK2 (COG1685), AroH (COG4401), TrpB2 (COG1350)
